Organism: Parasedimentitalea huanghaiensis. Proteins placed by automatic annotation (unreviewed entries).

Sub-pathway: D-ribose 5-phosphate from beta-D-ribopyranose
Step 2 of 2: ribokinase (EC 2.7.1.15). Genes: rbsK (GO984_18470, A0A6L6WJ21)
  D-ribose + ATP = D-ribose 5-phosphate + ADP + H(+) [RHEA:13697]

Pathway: D-ribose degradation (carbohydrate metabolism) in Parasedimentitalea huanghaiensis.
